Organism: Aspergillus wentii DTO 134E9. Proteins placed by automatic annotation (unreviewed entries).

Sub-pathway: 4-aminobenzoate from chorismate
Step 1 of 2: aminodeoxychorismate synthase (EC 2.6.1.85). Genes: ASPWEDRAFT_36145 (A0A1L9RUA0)
  chorismate + L-glutamine = 4-amino-4-deoxychorismate + L-glutamate [RHEA:11672]

Sub-pathway: 7,8-dihydrofolate from 2-amino-4-hydroxy-6-hydroxymethyl-7,8-dihydropteridine diphosphate and 4-aminobenzoate
Step 1 of 2: dihydropteroate synthase (EC 2.5.1.15); 2-amino-4-hydroxy-6-hydroxymethyldihydropteridine diphosphokinase (EC 2.7.6.3); dihydroneopterin aldolase (EC 4.1.2.25). Genes: ASPWEDRAFT_118592 (A0A1L9R8C5)
  (7,8-dihydropterin-6-yl)methyl diphosphate + 4-aminobenzoate = 7,8-dihydropteroate + diphosphate [RHEA:19949]
  6-hydroxymethyl-7,8-dihydropterin + ATP = (7,8-dihydropterin-6-yl)methyl diphosphate + AMP + H(+) [RHEA:11412]
  7,8-dihydroneopterin = 6-hydroxymethyl-7,8-dihydropterin + glycolaldehyde [RHEA:10540]

Not placed at a step:
Other members. Genes: ASPWEDRAFT_176152 (A0A1L9R832)

Pathway: tetrahydrofolate biosynthesis (cofactor biosynthesis) in Aspergillus wentii DTO 134E9.
